L-ascorbate biosynthesis in Streptomyces jeddahensis

Class: Cofactor biosynthesis. Proteins placed by automatic annotation (unreviewed entries).

Other members. Genes: STSP_60230 (A0A177HHZ8)
